Carbohydrates and related molecules in Brevibacterium album DSM 18261
Subsystem of EMBL GEMs Brevibacterium album DSM 18261, a genome-scale metabolic model of Brevibacterium album DSM 18261. It holds 10 reactions and 6 genes.
The model file names no subsystems; reactions are grouped by the subsystem or pathway that their identifiers have in BiGG, VMH, KEGG or MetaCyc, so a group may be only a fragment of its pathway.

1. Aldehyde dehydrogenase  propanal  NAD (ALDD3)
   H2O + NAD+ + Propanal -> 2 H+ + NADH + Propionate (n-C3:0)  (cytosol)
   Genes: WP_035280231.1 or WP_051297973.1

2. Aldehyde dehydrogenase  aminoacetaldehyde  NAD (ALDD31_1)
   H2O + NAD+ + Aminoacetaldehyde -> Glycine + H+ + NADH  (cytosol)
   Genes: WP_035280231.1 or WP_051297973.1

3. Aldehyde dehydrogenase  hexanal  NAD (ALDD6), EC 1.2.1.3, 1.2.1.36, 1.2.1.48
   H2O + NAD+ + Hexanal -> 2 H+ + Hexanoate (n-C6:0) + NADH  (cytosol)
   Genes: WP_035280231.1 or WP_051297973.1

4. FORAMD, EC 3.5.1.49
   H2O + Formamide -> Formate + Ammonium  (cytosol)
   Genes: WP_029088643.1

5. Glucarate dehydratase (GLCRD_1), EC 4.2.1.40
   D-Glucarate -> H2O + 5 Dehydro 4 deoxy D glucarate  (cytosol)
   Genes: WP_029089418.1

6. 5 dehydro 4 deoxyglucarate aldolase (GLCRAL_1), EC 4.1.2.20
   5 Dehydro 4 deoxy D glucarate -> Pyruvate + 2 Hydroxy 3 oxopropanoate  (cytosol)

7. 2 hydroxy 3 oxopropionate reductase  NAD (HOXPRx), EC 1.1.1, 1.1.1.60
   (R)-Glycerate + NAD+ <-> H+ + NADH + 2 Hydroxy 3 oxopropanoate  (cytosol)
   Genes: WP_029089332.1

8. Glyoxalate carboligase (GLXCBL), EC 4.1.1.47
   2 Glyoxylate + H+ -> CO2 + 2 Hydroxy 3 oxopropanoate  (cytosol)
   Genes: WP_029087970.1

9. Gluconokinase (GNKr), EC 2.7.1.12
   ATP + D Gluconate -> 6-Phospho-D-gluconate + ADP + H+  (cytosol)

10. Methyl cis aconitase (MCA)
   2-Methylcitrate <-> Methylisocitrate  (cytosol)